7,8-dihydroneopterin triphosphate biosynthesis in Ramphastos sulfuratus

Class: Cofactor biosynthesis. Proteins placed by automatic annotation (unreviewed entries).

Sub-pathway: 7,8-dihydroneopterin triphosphate from GTP
Step 1 of 1: GTP cyclohydrolase I (EC 3.5.4.16). Genes: Gch1 (RAMSUL_R07744, A0A852BYD0)
  GTP + H2O = 7,8-dihydroneopterin 3'-triphosphate + formate + H(+) [RHEA:17473]
